Trans-cinnamate biosynthesis in Oryza rufipogon

Class: Phenylpropanoid metabolism. Proteins placed by automatic annotation (unreviewed entries).

Sub-pathway: trans-cinnamate from L-phenylalanine
Step 1 of 1: phenylalanine ammonia-lyase (EC 4.3.1.24); phenylalanine/tyrosine ammonia-lyase (EC 4.3.1.25). Genes: ORUFI02G26080 (A0A0E0NI12), ORUFI02G26090 (A0A0E0NI13), ORUFI02G26100 (A0A0E0NI14), ORUFI02G26110 (A0A0E0NI15), ORUFI04G20370 (A0A0E0PBM3), ORUFI04G20390 (A0A0E0PBM6), ORUFI05G18490 (A0A0E0PMT2), ORUFI11G25780 (A0A0E0RCF6), ORUFI12G15310 (A0A0E0RI07)
  L-phenylalanine = (E)-cinnamate + NH4(+) [RHEA:21384]

Not placed at a step:
Other members. Genes: ORUFI08G11350 (A0A0E0QH73), ORUFI12G12550 (A0A0E0RH33)
